Pathway: Nitrogen metabolism - Christiangramia fulva
KEGG pathway grs00910
Organism: Christiangramia fulva (Prokaryotes > Bacteria > Bacteroidota > Christiangramia)
The steps and any description are KEGG's general ones. This genome's genes are matched to them by orthology.
Class: Metabolism > Energy metabolism

The biological process of the nitrogen cycle is a complex interplay among different microorganisms catalyzing different reactions, where nitrogen is found in various oxidation states ranging from +5 in nitrate to -3 in ammonia. The core nitrogen cycle involves four reduction pathways and two oxidation pathways. Nitrogen fixation is the process of reducing atmospheric molecular nitrogen to ammonia, a biologically useful reduced form incorporated into amino acids and other vital compounds. The ability of fixing atmospheric nitrogen by the nitrogenase enzyme complex is present in restricted prokaryotes (diazotrophs). The other reduction pathways are assimilatory nitrate reduction and dissimilatory nitrate reduction both for conversion to ammonia, and denitrification. Denitrification is a respiration in which nitrate or nitrite is reduced as a terminal electron acceptor under low oxygen or anoxic conditions, producing gaseous nitrogen compounds (N2, NO and N2O) to the atmosphere. The two oxidation pathways are nitrification and anaerobic ammonium oxidation (anammox). Nitrification is the oxidation of ammonia (NH3) with oxygen into nitrite followed by the oxidation of nitrite into nitrate. The first step is performed by ammonia-oxidizing microorganisms (e.g., Nitrosomonas and Nitrosococcus) and the second step by nitrite-oxidizing microorganisms (e.g., Nitrobacter). Anammox is a biochemical process of oxidizing ammonium (NH4+) into dinitrogen gas (N2) using nitrite as an electron acceptor. It occurs in the anammoxosome, a membrane bound compartment inside the cytoplasm, of anammox bacteria (e.g., Planctomycetes).

Denitrification, nitrate => nitrogen (module M00529, partly present)
1. Nitrate <=> Nitrite. Reaction R00798. No gene is listed for this step.
2. Nitrite => Nitric oxide. Nitric oxide + H2O + Ferricytochrome c <=> Nitrite + Ferrocytochrome c + H+ (R00783, EC 1.7.2.1). Catalysed by nitrite reductase (NO-forming): nirK (C7S20_04845), nirK (C7S20_18960). Alternatively: Nitric oxide + H2O + Oxidized azurin <=> Nitrite + Reduced azurin + H+ (R00785, EC 1.7.2.1). Catalysed by nitrite reductase (NO-forming): nirK.
3. Nitric oxide => Nitrous oxide. 2 Nitric oxide + 2 Ferrocytochrome c + 2 H+ <=> Nitrous oxide + 2 Ferricytochrome c + H2O (R00294, EC 1.7.2.5). Catalysed by nitric oxide reductase subunit B: C7S20_18995, C7S20_14795.
4. Nitrous oxide => Nitrogen. Nitrogen + 2 Ferricytochrome c + H2O <=> Nitrous oxide + 2 Ferrocytochrome c + 2 H+ (R02804, EC 1.7.2.4). Catalysed by nitrous-oxide reductase: C7S20_03315.

Further reactions
* Ammonia => L-Glutamine. ATP + L-Glutamate + Ammonia <=> ADP + Orthophosphate + L-Glutamine (R00253, EC 6.3.1.2). Catalysed by glutamine synthetase: C7S20_10635.
* L-Glutamate <=> Ammonia. L-Glutamate + NAD+ + H2O <=> 2-Oxoglutarate + Ammonia + NADH + H+ (R00243, EC 1.4.1.3). Catalysed by glutamate dehydrogenase (NAD(P)+): C7S20_18665.
* L-Glutamate <=> Ammonia. L-Glutamate + NADP+ + H2O <=> 2-Oxoglutarate + Ammonia + NADPH + H+ (R00248, EC 1.4.1.13, 1.4.1.3, 1.4.1.4). Catalysed by glutamate dehydrogenase (NAD(P)+): C7S20_18665; glutamate dehydrogenase (NADP+): C7S20_06470; glutamate synthase (NADPH) large chain: C7S20_02765; glutamate synthase (NADPH) small chain: gltD (C7S20_02770).
* L-Glutamine => L-Glutamate. 2 L-Glutamate + NADP+ <=> L-Glutamine + 2-Oxoglutarate + NADPH + H+ (R00114, EC 1.4.1.13). Catalysed by glutamate synthase (NADPH) large chain: C7S20_02765; glutamate synthase (NADPH) small chain: gltD.
* CO2 => HCO3-. HCO3- + H+ <=> CO2 + H2O (R10092, EC 4.2.1.1). Catalysed by carbonic anhydrase: C7S20_07630.
